Glutamate metabolism in Dermacoccus nishinomiyaensis DSM 20448
Subsystem of AGORA2 Dermacoccus nishinomiyaensis DSM 20448, a genome-scale metabolic model of Dermacoccus nishinomiyaensis DSM 20448, version 2.01. It holds 9 reactions and 13 genes.

- D-Glutamate ⇌ L-glutamate in the cytosol. glutamate racemase (EC 5.1.1.3), encoded by (g.244937.CDS.1918 or g.244937.CDS.392) or g.244937.CDS.1850.
- 4-Aminobutanoate + 2-Oxoglutarate ⇌ L-glutamate + Succinic semialdehyde in the cytosol. 4-aminobutyrate transaminase (EC 2.6.1.19), encoded by g.244937.CDS.2537.
- ATP + L-glutamate + Ammonium → ADP + L-glutamine + H+ + phosphate in the cytosol. Glutamine Synthetase (EC 6.3.1.2), encoded by g.244937.CDS.1298 or g.244937.CDS.1392.
- L-glutamine + H2O → L-glutamate + Ammonium in the cytosol. glutaminase (EC 1.4.1.13, 1.4.7.1, 3.5.1.2, 3.5.1.38, 4.3.3.6, 6.3.4.2, 6.3.5.2, 6.3.5.4, 6.3.5.5), encoded by g.244937.CDS.655 or g.244937.CDS.1942.
- L-glutamate + H2O + NAD+ → 2-Oxoglutarate + H+ + NADH + Ammonium in the cytosol. glutamate dehydrogenase (NAD) (EC 1.4.1.4), encoded by g.244937.CDS.2111.
- L-glutamate + H2O + NADP+ ⇌ 2-Oxoglutarate + H+ + NADPH + Ammonium in the cytosol. glutamate dehydrogenase (NADP) (EC 1.4.1.4), encoded by g.244937.CDS.313.
- 2 L-glutamate + NADP+ ⇌ 2-Oxoglutarate + L-glutamine + H+ + NADPH in the cytosol. L-Glutamate:NADP+ oxidoreductase (transaminating) (EC 1.4.1.13), encoded by g.244937.CDS.1168 and g.244937.CDS.1306.
- 1-Pyrroline-5-carboxylate + 2 H2O + NAD+ → L-glutamate + H+ + NADH in the cytosol. 1-pyrroline-5-carboxylate dehydrogenase (EC 1.5.1.12), encoded by g.244937.CDS.2568.
- L-Glutamate 5-semialdehyde + H2O + NAD+ → L-glutamate + 2 H+ + NADH in the cytosol. 1-pyrroline-5-carboxylate dehydrogenase (EC 1.5.1.12), encoded by g.244937.CDS.2568.

Genes: g.244937.CDS.2537, g.244937.CDS.1298, g.244937.CDS.1392, g.244937.CDS.2111, g.244937.CDS.313, g.244937.CDS.655, g.244937.CDS.1942, g.244937.CDS.1168, g.244937.CDS.1306, g.244937.CDS.1918, g.244937.CDS.392, g.244937.CDS.1850, g.244937.CDS.2568